Organism: Cognatilysobacter lacus. Proteins placed by automatic annotation (unreviewed entries).

Sub-pathway: isocitrate from oxaloacetate
Step 1 of 2: citrate synthase (unknown stereospecificity) (EC 2.3.3.16); citrate (Si)-synthase (EC 2.3.3.1). Genes: FW784_06760 (A0A5D8Z5Z3)
  oxaloacetate + acetyl-CoA + H2O = citrate + CoA + H(+) [RHEA:16845]
Step 1 of 2: citrate synthase (unknown stereospecificity) (EC 2.3.3.16); citrate (Si)-synthase (EC 2.3.3.1); 2-methylcitrate synthase (EC 2.3.3.5). Genes: prpC (FW784_03745, A0A5D8Z9U4)
  oxaloacetate + acetyl-CoA + H2O = citrate + CoA + H(+) [RHEA:16845]
  propanoyl-CoA + oxaloacetate + H2O = (2S,3S)-2-methylcitrate + CoA + H(+) [RHEA:23780]
Step 2 of 2: aconitate hydratase (EC 4.2.1.3). Genes: acnA (FW784_02170, A0A5D8ZF24)
  citrate = D-threo-isocitrate [RHEA:10336]

Sub-pathway: succinate from succinyl-CoA (ligase route)
Step 1 of 1: succinate--CoA ligase (ADP-forming) (EC 6.2.1.5); succinate--CoA ligase (GDP-forming) (EC 6.2.1.4). Genes: sucC (FW784_03670, A0A5D8Z8A0), sucD (FW784_03675, A0A5D8ZDY9)
  succinate + ATP + CoA = succinyl-CoA + ADP + phosphate [RHEA:17661]
  GTP + succinate + CoA = succinyl-CoA + GDP + phosphate [RHEA:22120]

Sub-pathway: fumarate from succinate (eukaryal route)
Step 1 of 1: succinate dehydrogenase (EC 1.3.5.1). Genes: FW784_08355 (A0A5D8Z3Z8)
  a quinone + succinate = fumarate + a quinol [RHEA:40523]

Sub-pathway: (S)-malate from fumarate
Step 1 of 1: fumarate hydratase (EC 4.2.1.2). Genes: fumC (FW784_04635, A0A5D8Z910)
  (S)-malate = fumarate + H2O [RHEA:12460]

Not placed at a step:
Other members. Genes: sdhD (FW784_08360, A0A5D8Z4L3)

Pathway: tricarboxylic acid cycle (carbohydrate metabolism) in Cognatilysobacter lacus.
